3-deoxy-D-manno-octulosonate biosynthesis in Thauera aromatica K172

Class: Carbohydrate biosynthesis. Proteins placed by automatic annotation (unreviewed entries).

Sub-pathway: 3-deoxy-D-manno-octulosonate from D-ribulose 5-phosphate
Step 2 of 3: 3-deoxy-8-phosphooctulonate synthase (EC 2.5.1.55). Genes: kdsA (Tharo_1327, A0A2R4BLQ2)
  D-arabinose 5-phosphate + phosphoenolpyruvate + H2O = 3-deoxy-alpha-D-manno-2-octulosonate-8-phosphate + phosphate [RHEA:14053]
